Organism: Legionella fallonii LLAP-10. Proteins placed by automatic annotation (unreviewed entries).

Other members. Genes: LFA_0918 (A0A098G2Z6)

Pathway: glycosylphosphatidylinositol-anchor biosynthesis (glycolipid biosynthesis) in Legionella fallonii LLAP-10.
